# Degradation of flavonoids - Klebsiella ornithinolytica S12
KEGG pathway ron00946
Organism: Klebsiella ornithinolytica S12 (Prokaryotes > Bacteria > Enterobacteria > Klebsiella)
The steps and any description are KEGG's general ones. This genome's genes are matched to them by orthology.
Class: Metabolism > Biosynthesis of other secondary metabolites

Flavonoids are polyphenolic compounds with the C6-C3-C6 skeleton structure. Natural flavonoids, including their O-glycoside and C-glycoside forms, are synthesized as plant secondary metabolites and thus ubiquitously found in foods of plant origin. Because of the potential health benefits of dietary flavonoids, there has been much interest in characterizing the involvement of gut microbiome and identifying key metabolites and their interactions. For example, equol metabolized from soy products is known to have estrogenic activity.

Reactions:
Daidzin => Daidzein. Daidzin + H2O <=> Daidzein + beta-D-Glucose (R13051, EC 3.2.1.21). Catalysed by beta-glucosidase: TE10_12500, TE10_14305, TE10_19655.
Genistin => Genistein. Genistin + H2O <=> Genistein + beta-D-Glucose (R13052, EC 3.2.1.21). Catalysed by beta-glucosidase: TE10_12500, TE10_14305, TE10_19655.
Isoquercitrin => Quercetin. Isoquercitrin + H2O <=> Quercetin + beta-D-Glucose (R13065, EC 3.2.1.21). Catalysed by beta-glucosidase: TE10_12500, TE10_14305, TE10_19655.
Naringenin 7-O-beta-D-glucoside => Naringenin. Naringenin 7-O-beta-D-glucoside + H2O <=> Naringenin + beta-D-Glucose (R13081, EC 3.2.1.21). Catalysed by beta-glucosidase: TE10_12500, TE10_14305, TE10_19655.

Compounds on the reference map, across all species:
Oxaloacetate; Quercetin; Naringenin; 4-Hydroxyphenylacetate; Phloretin; Dihydrokaempferol; 3,4-Dihydroxyphenylacetate; Apigenin; Luteolin; Taxifolin; Phloretate; Phloroglucinol; Isoquercitrin; Rutin; Eriodictyol; Kaempferol; Genistein; Naringenin 7-O-beta-D-glucoside; Genistin; Naringin; Daidzein; Daidzin; 3,4-Dihydroxyphenylpropanoate; Puerarin; 4-Hydroxycinnamoylmethane; Equol; Dihydrogenistein; Alphitonin; Maesopsin; (R)-Dihydrodaidzein; (S)-Dihydrodaidzein; (3S,4R)-Tetrahydrodaidzein; O-Desmethylangolensin; 6'-Hydroxy-O-desmethylangolensin; 3-Hydroxyphloretin; 5,7,8-Trihydroxy-2-(4-hydroxyphenyl)-2,3-dihydro-4H-chromen-4-one; (2E,4E)-2,4-Dihydroxy-4-[6-(4-hydroxyphenyl)-2,4-dioxodihydro-2H-pyran-3(4H)-ylidene]but-2-enoate; 5-(4-Hydroxyphenyl)-3-oxovalero-delta-lactone; 5-Hydroxy-5-(4-hydroxyphenyl)-3-oxopentanoate; 4-Hydroxy-4-(4-hydroxyphenyl)-butan-2-one

Related pathways:
Citrate cycle (TCA cycle)
